Terpenoid backbone biosynthesis - Pyruvatibacter mobilis
KEGG pathway pmob00900
Organism: Pyruvatibacter mobilis (Prokaryotes > Bacteria > Alphaproteobacteria > Pyruvatibacter)
The steps and any description are KEGG's general ones. This genome's genes are matched to them by orthology.
Class: Metabolism > Metabolism of terpenoids and polyketides

Terpenoids, also known as isoprenoids, are a large class of natural products consisting of isoprene (C5) units. There are two biosynthetic pathways, the mevalonate pathway and the non-mevalonate pathway or the MEP/DOXP pathway, for the terpenoid building blocks: isopentenyl diphosphate (IPP) and dimethylallyl diphosphate (DMAPP). The action of prenyltransferases then generates higher-order building blocks: geranyl diphosphate (GPP), farsenyl diphosphate (FPP), and geranylgeranyl diphosphate (GGPP), which are the precursors of monoterpenoids (C10), sesquiterpenoids (C15), and diterpenoids (C20), respectively. Condensation of these building blocks gives rise to the precursors of sterols (C30) and carotenoids (C40). The MEP/DOXP pathway is absent in higher animals and fungi, but in green plants the MEP/DOXP and mevalonate pathways co-exist in separate cellular compartments. The MEP/DOXP pathway, operating in the plastids, is responsible for the formation of essential oil monoterpenes and linalyl acetate, some sesquiterpenes, diterpenes, and carotenoids and phytol. The mevalonate pathway, operating in the cytosol, gives rise to triterpenes, sterols, and most sesquiterpenes.

C5 isoprenoid biosynthesis, non-mevalonate pathway (module M00096, partly present)
1. D-Glyceraldehyde 3-phosphate + Pyruvate <=> 1-Deoxy-D-xylulose 5-phosphate. Pyruvate + D-Glyceraldehyde 3-phosphate <=> 1-Deoxy-D-xylulose 5-phosphate + CO2 (R05636, EC 2.2.1.7). Catalysed by 1-deoxy-D-xylulose-5-phosphate synthase: HG718_04935, HG718_09745.
2. 1-Deoxy-D-xylulose 5-phosphate => 2-C-Methyl-D-erythritol 4-phosphate. 2-C-Methyl-D-erythritol 4-phosphate + NADP+ <=> 1-Deoxy-D-xylulose 5-phosphate + NADPH + H+ (R05688, EC 1.1.1.267). Catalysed by 1-deoxy-D-xylulose-5-phosphate reductoisomerase: HG718_07570.
3. 2-C-Methyl-D-erythritol 4-phosphate => 4-(Cytidine 5'-diphospho)-2-C-methyl-D-erythritol. 2-C-Methyl-D-erythritol 4-phosphate + CTP <=> 4-(Cytidine 5'-diphospho)-2-C-methyl-D-erythritol + Diphosphate (R05633, EC 2.7.7.60). Catalysed by 2-C-methyl-D-erythritol 4-phosphate cytidylyltransferase / 2-C-methyl-D-erythritol 2,4-cyclodiphosphate synthase: HG718_07285.
4. 4-(Cytidine 5'-diphospho)-2-C-methyl-D-erythritol => 2-Phospho-4-(cytidine 5'-diphospho)-2-C-methyl-D-erythritol. 4-(Cytidine 5'-diphospho)-2-C-methyl-D-erythritol + ATP <=> 2-Phospho-4-(cytidine 5'-diphospho)-2-C-methyl-D-erythritol + ADP (R05634, EC 2.7.1.148). Catalysed by 4-diphosphocytidyl-2-C-methyl-D-erythritol kinase: HG718_10015.
5. 2-Phospho-4-(cytidine 5'-diphospho)-2-C-methyl-D-erythritol => 2-C-Methyl-D-erythritol 2,4-cyclodiphosphate. 2-Phospho-4-(cytidine 5'-diphospho)-2-C-methyl-D-erythritol <=> 2-C-Methyl-D-erythritol 2,4-cyclodiphosphate + CMP (R05637, EC 4.6.1.12). Catalysed by 2-C-methyl-D-erythritol 4-phosphate cytidylyltransferase / 2-C-methyl-D-erythritol 2,4-cyclodiphosphate synthase: HG718_07285.
6. 2-C-Methyl-D-erythritol 2,4-cyclodiphosphate => 1-Hydroxy-2-methyl-2-butenyl 4-diphosphate. 2-C-Methyl-D-erythritol 2,4-cyclodiphosphate + 2 Reduced ferredoxin <=> 1-Hydroxy-2-methyl-2-butenyl 4-diphosphate + H2O + 2 Oxidized ferredoxin (R08689, EC 1.17.7.1). Catalysed by (E)-4-hydroxy-3-methylbut-2-enyl-diphosphate synthase: ispG (HG718_04925). Alternatively: 1-Hydroxy-2-methyl-2-butenyl 4-diphosphate + H2O + Oxidized flavodoxin <=> 2-C-Methyl-D-erythritol 2,4-cyclodiphosphate + Reduced flavodoxin (R10859, EC 1.17.7.3). Catalysed by (E)-4-hydroxy-3-methylbut-2-enyl-diphosphate synthase: ispG.
7. 1-Hydroxy-2-methyl-2-butenyl 4-diphosphate => Isopentenyl diphosphate. 1-Hydroxy-2-methyl-2-butenyl 4-diphosphate + 2 Reduced ferredoxin + 2 H+ <=> Isopentenyl diphosphate + 2 Oxidized ferredoxin + H2O (R05884, EC 1.17.7.4). Catalysed by 4-hydroxy-3-methylbut-2-en-1-yl diphosphate reductase: ispH (HG718_04920), ispH (HG718_10170).
8. Isopentenyl diphosphate <=> Dimethylallyl diphosphate. Reaction R01123. No gene is listed for this step.

C10-C20 isoprenoid biosynthesis, bacteria (module M00364, partly present)
1. Dimethylallyl diphosphate + Isopentenyl diphosphate => Geranyl diphosphate. Dimethylallyl diphosphate + Isopentenyl diphosphate <=> Diphosphate + Geranyl diphosphate (R01658, EC 2.5.1.1). Catalysed by farnesyl diphosphate synthase: HG718_04930.
2. Geranyl diphosphate + Isopentenyl diphosphate => trans,trans-Farnesyl diphosphate. Geranyl diphosphate + Isopentenyl diphosphate <=> Diphosphate + trans,trans-Farnesyl diphosphate (R02003, EC 2.5.1.10). Catalysed by farnesyl diphosphate synthase: HG718_04930.
3. trans,trans-Farnesyl diphosphate + Isopentenyl diphosphate => Geranylgeranyl diphosphate. Reaction R02061. No gene is listed for this step.

Further reactions
- Acetyl-CoA <=> Acetoacetyl-CoA. 2 Acetyl-CoA <=> CoA + Acetoacetyl-CoA (R00238, EC 2.3.1.9). Catalysed by acetyl-CoA C-acetyltransferase: HG718_06965, HG718_07850, HG718_08485, HG718_11115, HG718_11260, HG718_15295.
- 1-Hydroxy-2-methyl-2-butenyl 4-diphosphate => Dimethylallyl diphosphate. Dimethylallyl diphosphate + 2 Oxidized ferredoxin + H2O <=> 1-Hydroxy-2-methyl-2-butenyl 4-diphosphate + 2 Reduced ferredoxin + 2 H+ (R08210, EC 1.17.7.4). Catalysed by 4-hydroxy-3-methylbut-2-en-1-yl diphosphate reductase: ispH.
- trans,trans-Farnesyl diphosphate => di-trans,poly-cis-Undecaprenyl diphosphate. trans,trans-Farnesyl diphosphate + 8 Isopentenyl diphosphate <=> di-trans,poly-cis-Undecaprenyl diphosphate + 8 Diphosphate (R06447, EC 2.5.1.31). Catalysed by undecaprenyl diphosphate synthase: HG718_07580.
- trans,trans-Farnesyl diphosphate => all-trans-Octaprenyl diphosphate. trans,trans-Farnesyl diphosphate + 5 Isopentenyl diphosphate <=> all-trans-Octaprenyl diphosphate + 5 Diphosphate (R09248, EC 2.5.1.90). Catalysed by octaprenyl-diphosphate synthase: HG718_10005.

Compounds on the reference map, across all species
Pyruvate; Acetyl-CoA; D-Glyceraldehyde 3-phosphate; Isopentenyl diphosphate; Dimethylallyl diphosphate; Acetoacetyl-CoA; Geranyl diphosphate; Geranylgeranyl diphosphate; (S)-3-Hydroxy-3-methylglutaryl-CoA; (R)-Mevalonate; trans,trans-Farnesyl diphosphate; (R)-5-Phosphomevalonate; (2E,6E)-Farnesol; (R)-5-Diphosphomevalonate; all-trans-Hexaprenyl diphosphate; cis-1,4-Polyisoprene; 2-trans,6-trans-Farnesal; all-trans-Nonaprenyl diphosphate; all-trans-Octaprenyl diphosphate; all-trans-Heptaprenyl diphosphate; Protein C-terminal S-farnesyl-L-cysteine; di-trans,poly-cis-Undecaprenyl diphosphate; Protein C-terminal S-farnesyl-L-cysteine methyl ester; Phytyl diphosphate; ditrans,polycis-Polyprenyl diphosphate; Polyprenol; 2-C-Methyl-D-erythritol 4-phosphate; 4-(Cytidine 5'-diphospho)-2-C-methyl-D-erythritol; 2-Phospho-4-(cytidine 5'-diphospho)-2-C-methyl-D-erythritol; 1-Deoxy-D-xylulose 5-phosphate; 2-C-Methyl-D-erythritol 2,4-cyclodiphosphate; 1-Hydroxy-2-methyl-2-butenyl 4-diphosphate; Isoprene; 2-cis,6-trans-Farnesyl diphosphate; all-trans-Decaprenyl diphosphate; trans,octacis-Decaprenyl diphosphate; Farnesylcysteine; 2-cis,6-cis-Farnesyl diphosphate; tritrans,heptacis-Undecaprenyl diphosphate; trans,polycis-Polyprenyl diphosphate; S-Farnesyl protein; trans,trans-Farnesyl phosphate; Isopentenyl phosphate; (R)-Mevalonate 3-phosphate; (R)-Mevalonate 3,5-bisphosphate; trans-Anhydromevalonate 5-phosphate

Related pathways
- Glycolysis / Gluconeogenesis; Ubiquinone and other terpenoid-quinone biosynthesis; Cysteine and methionine metabolism; Carotenoid biosynthesis; Sesquiterpenoid and triterpenoid biosynthesis
